Fructose and mannose metabolism - Candidatus Ecksteinia adelgidicola
KEGG pathway eag00051
Organism: Candidatus Ecksteinia adelgidicola (Prokaryotes > Bacteria > other Gammaproteobacteria > unclassified Gammaproteobacteria)
Genes are placed on KEGG's reference pathway by orthology. The organism may not use every step.
Only part of this genome's gene assignments is listed here.
Class: Metabolism > Carbohydrate metabolism

## Reactions
  D-Fructose 6-phosphate => D-Fructose 1,6-bisphosphate. ATP + D-Fructose 6-phosphate <=> ADP + D-Fructose 1,6-bisphosphate (R00756, EC 2.7.1.11). Catalysed by 6-phosphofructokinase 1: pfkA (F7X37_00103).
  D-Fructose 1,6-bisphosphate <=> D-Glyceraldehyde 3-phosphate. D-Fructose 1,6-bisphosphate <=> Glycerone phosphate + D-Glyceraldehyde 3-phosphate (R01068, EC 4.1.2.13). Catalysed by fructose-bisphosphate aldolase, class II: fbaA (F7X37_00480).
  D-Glyceraldehyde 3-phosphate <=> Glycerone phosphate (R01015, EC 5.3.1.1). Catalysed by triosephosphate isomerase (TIM): tpiA (F7X37_00080).
  D-Fructose 1-phosphate <=> Glycerone phosphate + D-Glyceraldehyde (R02568, EC 4.1.2.13). Catalysed by fructose-bisphosphate aldolase, class II: fbaA.
